EMBL GEMs Anditalea andensis LY1: Pyruvate metabolism
Organism: Anditalea andensis LY1
7 reactions and 6 genes.
The model file names no subsystems; reactions are grouped by the subsystem or pathway that their identifiers have in BiGG, VMH, KEGG or MetaCyc, so a group may be only a fragment of its pathway.

reaction | equation | compartment | EC | gene rule | PMID
ACS: Acetyl-CoA synthetase | Acetate + ATP + CoA => Acetyl-CoA + AMP + Diphosphate | cytosol | 6.2.1.1 | WP_035074416.1 | -
PTAr: Phosphotransacetylase | Acetyl-CoA + Phosphate <=> Acetyl phosphate + CoA | cytosol | 2.3.1.8 | - | -
ALR3: Aldose reductase (acetol) | Acetol + H+ + NADPH => (S)-Propane-1,2-diol + NADP+ | cytosol | - | - | -
LDH_D: D-lactate dehydrogenase | D-Lactate + NAD+ <=> H+ + NADH + Pyruvate | cytosol | 1.1.1.28 | WP_035068810.1 | -
PFOR: Pyruvate flavodoxin oxidoreductase | CoA + H+ + Pyruvate + Flavodoxin (oxidized) - obsolete => Acetyl-CoA + CO2 + Flavodoxin (reduced) - obsolete | cytosol | 1.2.7.-, 1.2.7.1 | WP_035075337.1 and WP_051720242.1 | -
ALCD2ir: Alcohol dehydrogenase  reverse rxn  acetaldehyde   ethanol | Acetaldehyde + H+ + NADH => Ethanol + NAD+ | cytosol | 1.1.1.71 | WP_035073218.1 or WP_035077351.1 | -
ALCD2x: Alcohol dehydrogenase (ethanol) | Ethanol + NAD+ <=> Acetaldehyde + H+ + NADH | cytosol | 1.1.1.71 | WP_035073218.1 or WP_035077351.1 | -

Genes: WP_035074416.1, WP_035073218.1, WP_035077351.1, WP_035068810.1, WP_035075337.1, WP_051720242.1